Protein lipoylation via exogenous pathway in Pampusana beccarii

Class: Protein modification. Proteins placed by automatic annotation (unreviewed entries).

Sub-pathway: protein N(6)-(lipoyl)lysine from lipoate
Step 2 of 2: lipoyl amidotransferase (EC 2.3.1.200). Genes: Lipt1 (ALOBEC_R04364, A0A7L4FNK8)
  N(6)-[(R)-lipoyl]-L-lysyl-[glycine-cleavage complex H protein] + L-lysyl-[lipoyl-carrier protein] = L-lysyl-[glycine-cleavage complex H protein] + N(6)-[(R)-lipoyl]-L-lysyl-[lipoyl-carrier protein] [RHEA:16413]
  (R)-lipoyl-5'-AMP + L-lysyl-[lipoyl-carrier protein] = N(6)-[(R)-lipoyl]-L-lysyl-[lipoyl-carrier protein] + AMP + 2 H(+) [RHEA:20473]
